S-adenosyl-L-methionine biosynthesis in Candidatus Methylomirabilis lanthanidiphila

Class: Amino-acid biosynthesis. Proteins placed by automatic annotation (unreviewed entries).

Sub-pathway: S-adenosyl-L-methionine from L-methionine
Step 1 of 1: methionine adenosyltransferase (EC 2.5.1.6). Genes: metK (MELA_01304, A0A564ZHX3)
  L-methionine + ATP + H2O = S-adenosyl-L-methionine + phosphate + diphosphate [RHEA:21080]
